# Propanoate metabolism - Aspergillus luchuensis
KEGG pathway aluc00640
Organism: Aspergillus luchuensis (Eukaryotes > Fungi > Ascomycetes > Eurotiomycetes)
The steps and any description are KEGG's general ones. This genome's genes are matched to them by orthology.
Class: Metabolism > Carbohydrate metabolism

## Malonate semialdehyde pathway, propanoyl-CoA => acetyl-CoA (module M00013, complete in this genome)
Step 1: Propanoyl-CoA <=> Propenoyl-CoA. Propanoyl-CoA + Oxygen <=> Propenoyl-CoA + Hydrogen peroxide (R12356, EC 1.3.3.6). Catalysed by acyl-CoA oxidase: POX1 (AKAW2_12047A).
Step 2: Propenoyl-CoA <=> 3-Hydroxypropionyl-CoA. 3-Hydroxypropionyl-CoA <=> Propenoyl-CoA + H2O (R03045, EC 4.2.1.17, 4.2.1.-). Catalysed by enoyl-CoA hydratase: AKAW2_21382S; multifunctional beta-oxidation protein: FOX2 (AKAW2_40789A).
Step 3: 3-Hydroxypropionyl-CoA => 3-Hydroxypropanoate. 3-Hydroxypropanoate + CoA <=> 3-Hydroxypropionyl-CoA + H2O (R03158, EC 3.1.2.4). Catalysed by 3-hydroxyisobutyryl-CoA hydrolase: AKAW2_41248A.
Step 4: 3-Hydroxypropanoate <=> 3-Oxopropanoate. 3-Hydroxypropanoate + NAD+ <=> 3-Oxopropanoate + NADH + H+ (R01608, EC 1.1.1.59). Catalysed by 3-hydroxyisobutyrate/3-hydroxypropionate dehydrogenase: AKAW2_51629S.
Step 5: 3-Oxopropanoate => Acetyl-CoA. 3-Oxopropanoate + CoA + NAD+ <=> Acetyl-CoA + CO2 + NADH + H+ (R00705, EC 1.2.1.18, 1.2.1.27). Catalysed by malonate-semialdehyde dehydrogenase (acetylating) / methylmalonate-semialdehyde dehydrogenase: AKAW2_20894S, AKAW2_61279S. Alternatively: 3-Oxopropanoate + CoA + NADP+ <=> Acetyl-CoA + CO2 + NADPH + H+ (R00706, EC 1.2.1.18). Catalysed by malonate-semialdehyde dehydrogenase (acetylating) / methylmalonate-semialdehyde dehydrogenase: AKAW2_20894S, AKAW2_61279S.

## Further reactions
* Oxaloacetate + Propanoyl-CoA <=> 2-Methylcitrate. 2-Methylcitrate + CoA <=> Propanoyl-CoA + Oxaloacetate + H2O (R00931, EC 2.3.3.5). Catalysed by 2-methylcitrate synthase: AKAW2_60503A.
* 2-Methylcitrate => (Z)-But-2-ene-1,2,3-tricarboxylate. 2-Methylcitrate <=> (Z)-But-2-ene-1,2,3-tricarboxylate + H2O (R04424, EC 4.2.1.79). Catalysed by 2-methylcitrate dehydratase: AKAW2_21033A, AKAW2_21156A, AKAW2_52044A, PDH1 (AKAW2_60519A).
* (2S,3R)-3-Hydroxybutane-1,2,3-tricarboxylate <=> Succinate. (2S,3R)-3-Hydroxybutane-1,2,3-tricarboxylate <=> Pyruvate + Succinate (R00409, EC 4.1.3.30). Catalysed by isocitrate/methylisocitrate lyase: ICL1 (AKAW2_20981A), AKAW2_61126A.
* Propanoyl-CoA <=> Propionyladenylate. Propionyladenylate + CoA <=> AMP + Propanoyl-CoA (R00926, EC 6.2.1.1, 6.2.1.17). Catalysed by acetyl-CoA synthetase: ACS1 (AKAW2_51533S); propionyl-CoA synthetase: AKAW2_60734S.
* Propionyladenylate <=> Propanoate. ATP + Propanoate <=> Diphosphate + Propionyladenylate (R01354, EC 6.2.1.1, 6.2.1.17). Catalysed by acetyl-CoA synthetase: ACS1; propionyl-CoA synthetase: AKAW2_60734S.
* Thiamin diphosphate + 2-Oxobutanoate => 2-(alpha-Hydroxypropyl)thiamine diphosphate. 2-Oxobutanoate + Thiamin diphosphate <=> 2-(alpha-Hydroxypropyl)thiamine diphosphate + CO2 (R10996, EC 1.2.4.4). Catalysed by 2-oxoisovalerate dehydrogenase E1 component subunit alpha: AKAW2_40323A; 2-oxoisovalerate dehydrogenase E1 component subunit beta: AKAW2_50675S.
* 2-(alpha-Hydroxypropyl)thiamine diphosphate + Enzyme N6-(lipoyl)lysine <=> Enzyme N6-(S-propyldihydrolipoyl)lysine + Thiamin diphosphate (R10997, EC 1.2.4.4). Catalysed by 2-oxoisovalerate dehydrogenase E1 component subunit alpha: AKAW2_40323A; 2-oxoisovalerate dehydrogenase E1 component subunit beta: AKAW2_50675S.
* Enzyme N6-(S-propyldihydrolipoyl)lysine => Enzyme N6-(dihydrolipoyl)lysine + Propanoyl-CoA. Propanoyl-CoA + Enzyme N6-(dihydrolipoyl)lysine <=> CoA + Enzyme N6-(S-propyldihydrolipoyl)lysine (R10998, EC 2.3.1.168). Catalysed by 2-oxoisovalerate dehydrogenase E2 component (dihydrolipoyl transacylase): AKAW2_40324S.
* Enzyme N6-(dihydrolipoyl)lysine => Enzyme N6-(lipoyl)lysine. Enzyme N6-(dihydrolipoyl)lysine + NAD+ <=> Enzyme N6-(lipoyl)lysine + NADH + H+ (R07618, EC 1.8.1.4). Catalysed by dihydrolipoyl dehydrogenase: LPD1 (AKAW2_11561S).
* Propanoate <=> Propanoyl phosphate. ATP + Propanoate <=> ADP + Propanoyl phosphate (R01353, EC 2.7.2.1). Catalysed by acetate kinase: AKAW2_21100S.
* beta-Alanine <=> 3-Oxopropanoate. beta-Alanine + 2-Oxoglutarate <=> 3-Oxopropanoate + L-Glutamate (R00908, EC 2.6.1.19). Catalysed by 4-aminobutyrate aminotransferase / (S)-3-amino-2-methylpropionate transaminase: UGA1 (AKAW2_70890S).
* Acetyl-CoA => Malonyl-CoA. ATP + Acetyl-CoA + HCO3- <=> ADP + Orthophosphate + Malonyl-CoA (R00742, EC 6.4.1.2). Catalysed by acetyl-CoA carboxylase / biotin carboxylase 1: ACC1 (AKAW2_60812A).
* (S)-Methylmalonate semialdehyde => Propanoyl-CoA. (S)-Methylmalonate semialdehyde + CoA + NAD+ <=> Propanoyl-CoA + CO2 + NADH + H+ (R00935, EC 1.2.1.27). Catalysed by malonate-semialdehyde dehydrogenase (acetylating) / methylmalonate-semialdehyde dehydrogenase: AKAW2_20894S, AKAW2_61279S.
* Succinate <=> Succinyl-CoA. GTP + Succinate + CoA <=> GDP + Orthophosphate + Succinyl-CoA (R00432, EC 6.2.1.4). Catalysed by succinyl-CoA synthetase alpha subunit: AKAW2_30715A, TCA8 (AKAW2_70823A); succinyl-CoA synthetase beta subunit: TCA9 (AKAW2_40719S).

## Compounds on the reference map, across all species
Acetyl-CoA; Oxaloacetate; Succinate; Thiamin diphosphate; Malonyl-CoA; Succinyl-CoA; beta-Alanine; Propanoyl-CoA; 2-Oxobutanoate; Glycerone phosphate; Propanoate; (S)-Lactate; 3-Oxopropanoate; (S)-Lactaldehyde; Propanal; Acrylic acid; Methylglyoxal; Propane-1,2-diol; (S)-Methylmalonyl-CoA; Propynoate; Lactoyl-CoA; Propenoyl-CoA; 3-Hydroxypropanoate; (R)-Methylmalonyl-CoA; Methylmalonate; 2-Methylcitrate; beta-Alanyl-CoA; Propanoyl phosphate; (Z)-But-2-ene-1,2,3-tricarboxylate; (2S,3R)-3-Hydroxybutane-1,2,3-tricarboxylate; Hydroxyacetone; 3-Hydroxypropionyl-CoA; Propane-1-ol; Propionyladenylate; 2-Hydroxybutanoic acid; 3-Oxopropionyl-CoA; (S)-Methylmalonate semialdehyde; Enzyme N6-(lipoyl)lysine; Enzyme N6-(dihydrolipoyl)lysine; 2-(alpha-Hydroxypropyl)thiamine diphosphate; Enzyme N6-(S-propyldihydrolipoyl)lysine; 2-Methyl-trans-aconitate

## Modules complete in this genome
* Malonate semialdehyde pathway, propanoyl-CoA => acetyl-CoA (M00013)

## Related pathways
* Glycolysis / Gluconeogenesis; Citrate cycle (TCA cycle); Glycine, serine and threonine metabolism; Cysteine and methionine metabolism; Valine, leucine and isoleucine degradation; beta-Alanine metabolism; Pyruvate metabolism; C5-Branched dibasic acid metabolism; Pantothenate and CoA biosynthesis
